Brassica napus (part 6 of 7)

GT116
  BRNAS0_C02P50390.1_BNARCCS0 [CAP9721093.1]
  BRNAS0_C03P87090.1_BNARCCS0 [CAP9650326.1]
  BRNAS0_C07P63070.1_BNARCCS0 [CAP9774630.1]
  BRNAS0_C07P29970.1_BNARCCS0 [CAP9765398.1]
  BRNAS0_A08P07470.1_BNARCCS0 [CAP9910781.1]
  BRNAS0_A06P41880.1_BNARCCS0 [CAP9864957.1]
  BRNAS0_C07P02380.1_BNARCCS0 (fragment) [CAP9756175.1]
  BRNAS0_C05P26150.1_BNARCCS0 [CAP9782146.1]
  BRNAS0_C06P11700.1_BNARCCS0 [CAP9846508.1]
  BRNAS0_A08P24280.1_BNARCCS0 [CAP9912462.1]
  BRNAS0_C07P29990.1_BNARCCS0 (fragment) [CAP9765405.1]
  BRNAS0_A02P30430.1_BNARCCS0 [CAP9888863.1]
  BRNAS0_C02P46730.1_BNARCCS0 [CAP9719676.1]
  BRNAS0_C08P09600.1_BNARCCS0 [CAP9817701.1]
  BRNAS0_A09P33070.1_BNARCCS0 [CAP9837215.1]
  BRNAS0_A07P10960.1_BNARCCS0 [CAP9901939.1]
  BRNAS0_C01P37190.1_BNARCCS0 (fragment) [CAP9807073.1]
  BRNAS0_C03P17910.1_BNARCCS0 [CAP9615065.1]
  BRNAS0_A04P24180.1_BNARCCS0 [CAP9916046.1]
  BRNAS0_C06P08440.1_BNARCCS0 [CAP9845913.1]
  BRNAS0_C04P59370.1_BNARCCS0 [CAP9750263.1]
  BRNAS0_A09P27570.1_BNARCCS0 (fragment) [CAP9835618.1]
  BRNAS0_A02P33810.1_BNARCCS0 [CAP9889539.1]
  BRNAS0_A10P08090.1_BNARCCS0 [CAP9917578.1]
  BRNAS0_A06P00640.1_BNARCCS0 [CAP9855518.1]
  BRNAS0_C07P17470.1_BNARCCS0 [CAP9761749.1]
  BRNAS0_C03P71780.1_BNARCCS0 [CAP9643223.1]
  BRNAS0_A09P37920.1_BNARCCS0 (fragment) [CAP9838293.1]
  BRNAS0_A03P15810.1_BNARCCS0 [CAP9869896.1]
  BRNAS0_A08P01770.1_BNARCCS0 [CAP9910211.1]
GTnc
  BRNAS0_C07P41920.1_BNARCCS0 [CAP9768932.1]
  BRNAS0_C06P19650.1_BNARCCS0 (fragment) [CAP9847925.1]
  BRNAS0_A05P24520.1_BNARCCS0 [CAP9908722.1]
  BRNAS0_C03P37050.1_BNARCCS0 [CAP9626222.1]
  BRNAS0_A09P35830.1_BNARCCS0 [CAP9837875.1]
  BRNAS0_C06P13470.1_BNARCCS0 [CAP9846807.1]
  BRNAS0_C02P52950.1_BNARCCS0 [CAP9722078.1]
  BRNAS0_A01P06490.1_BNARCCS0 [CAP9892938.1]
  BRNAS0_C04P06610.1_BNARCCS0 [CAP9729137.1]
  BRNAS0_C09P67920.1_BNARCCS0 [CAP9694179.1]
  BRNAS0_A03P30840.1_BNARCCS0 [CAP9873204.1]
  BRNAS0_A02P35830.1_BNARCCS0 [CAP9889943.1]
  BRNAS0_C07P36560.1_BNARCCS0 [CAP9767453.1]
  BRNAS0_A02P13740.1_BNARCCS0 [CAP9885680.1]
  BRNAS0_A06P37160.1_BNARCCS0 [CAP9864013.1]
  BRNAS0_C05P22270.1_BNARCCS0 [CAP9781086.1]
  BRNAS0_C09P00720.1_BNARCCS0 [CAP9652422.1]
  BRNAS0_A01P01510.1_BNARCCS0 [CAP9891942.1]
  BRNAS0_A05P18210.1_BNARCCS0 [CAP9908091.1]
  BRNAS0_A07P19010.1_BNARCCS0 [CAP9903462.1]
  BRNAS0_C02P21030.1_BNARCCS0 [CAP9708327.1]
  BRNAS0_C01P01610.1_BNARCCS0 [CAP9793289.1]
  BRNAS0_A08P26260.1_BNARCCS0 [CAP9912660.1]
  BRNAS0_C01P07490.1_BNARCCS0 [CAP9795605.1]
  BRNAS0_C04P25240.1_BNARCCS0 [CAP9736382.1]
  BRNAS0_A09P60450.1_BNARCCS0 [CAP9843248.1]
  BRNAS0_C04P68300.1_BNARCCS0 [CAP9754507.1]
PL1
  BRNAS0_A08P06340.1_BNARCCS0 [CAP9910668.1]
  BRNAS0_A08P06630.1_BNARCCS0 (fragment) [CAP9910697.1]
  BRNAS0_C04P38630.1_BNARCCS0 [CAP9740491.1]
  BRNAS0_C06P22530.1_BNARCCS0 [CAP9848501.1]
  BRNAS0_A02P35900.1_BNARCCS0 [CAP9889957.1]
  BRNAS0_C09P04960.1_BNARCCS0 [CAP9654322.1]
  BRNAS0_C03P37710.1_BNARCCS0 [CAP9626545.1]
  BRNAS0_A10P02860.1_BNARCCS0 [CAP9917055.1]
  BRNAS0_A09P56230.1_BNARCCS0 [CAP9841982.1]
  BRNAS0_C03P60780.1_BNARCCS0 [CAP9637967.1]
  BRNAS0_A06P39360.1_BNARCCS0 [CAP9864453.1]
  BRNAS0_A03P34700.1_BNARCCS0 (fragment) [CAP9874164.1]
  BRNAS0_C02P55770.1_BNARCCS0 (fragment) [CAP9723160.1]
  BRNAS0_A08P14260.1_BNARCCS0 [CAP9911460.1]
  BRNAS0_C06P40550.1_BNARCCS0 [CAP9853124.1]
  BRNAS0_A06P08790.1_BNARCCS0 [CAP9857791.1]
  BRNAS0_A10P22760.1_BNARCCS0 [CAP9919045.1]
  BRNAS0_C06P37950.1_BNARCCS0 [CAP9852678.1]
  BRNAS0_C01P15590.1_BNARCCS0 (fragment) [CAP9798686.1]
  BRNAS0_C06P31170.1_BNARCCS0 (fragment) [CAP9850681.1]
  BRNAS0_C07P20400.1_BNARCCS0 (fragment) [CAP9762616.1]
  BRNAS0_A09P20660.1_BNARCCS0 [CAP9833545.1]
  BRNAS0_C07P47320.1_BNARCCS0 [CAP9770496.1]
  BRNAS0_C02P55760.1_BNARCCS0 [CAP9723156.1]
  BRNAS0_A03P47350.1_BNARCCS0 [CAP9876710.1]
  BRNAS0_C05P10630.1_BNARCCS0 [CAP9777784.1]
  BRNAS0_C02P50300.1_BNARCCS0 [CAP9721057.1]
  BRNAS0_C05P02850.1_BNARCCS0 [CAP9775896.1]
  BRNAS0_A03P06440.1_BNARCCS0 [CAP9867081.1]
  BRNAS0_A01P12550.1_BNARCCS0 [CAP9894020.1]
  BRNAS0_C07P13380.1_BNARCCS0 (fragment) [CAP9760318.1]
  BRNAS0_A02P10540.1_BNARCCS0 [CAP9884797.1]
  BRNAS0_A03P01550.1_BNARCCS0 (fragment) [CAP9865960.1]
  BRNAS0_A04P08510.1_BNARCCS0 [CAP9914479.1]
  BRNAS0_C07P53710.1_BNARCCS0 (fragment) [CAP9772157.1]
  BRNAS0_A09P01880.1_BNARCCS0 [CAP9828596.1]
  BRNAS0_C08P51840.1_BNARCCS0 [CAP9826563.1]
  BRNAS0_A06P26150.1_BNARCCS0 [CAP9861957.1]
  BRNAS0_A09P41210.1_BNARCCS0 [CAP9838951.1]
  BRNAS0_C03P01800.1_BNARCCS0 (fragment) [CAP9604568.1]
  BRNAS0_C08P16520.1_BNARCCS0 [CAP9819626.1]
  BRNAS0_A07P20890.1_BNARCCS0 [CAP9903838.1]
  BRNAS0_A09P05370.1_BNARCCS0 [CAP9829294.1]
  BRNAS0_C07P11530.1_BNARCCS0 [CAP9759602.1]
  BRNAS0_C01P58140.1_BNARCCS0 [CAP9814415.1]
  BRNAS0_A09P42830.1_BNARCCS0 [CAP9839275.1]
  BRNAS0_A02P38140.1_BNARCCS0 [CAP9890353.1]
  BRNAS0_C04P39030.1_BNARCCS0 [CAP9740630.1]
  BRNAS0_A03P31490.1_BNARCCS0 [CAP9873344.1]
  BRNAS0_C09P58670.1_BNARCCS0 [CAP9687870.1]
  BRNAS0_A07P30610.1_BNARCCS0 [CAP9905036.1]
  BRNAS0_C03P01790.1_BNARCCS0 (fragment) [CAP9604561.1]
  BRNAS0_C03P07530.1_BNARCCS0 [CAP9608246.1]
  BRNAS0_A07P32600.1_BNARCCS0 (fragment) [CAP9905235.1]
  BRNAS0_C02P15920.1_BNARCCS0 [CAP9705475.1]
  BRNAS0_C01P37560.1_BNARCCS0 (fragment) [CAP9807221.1]
  BRNAS0_A07P06960.1_BNARCCS0 [CAP9901170.1]
  BRNAS0_C09P42110.1_BNARCCS0 (fragment) [CAP9677614.1]
  BRNAS0_C02P56390.1_BNARCCS0 (fragment) [CAP9723407.1]
  BRNAS0_A06P37080.1_BNARCCS0 [CAP9863997.1]
  BRNAS0_A04P08210.1_BNARCCS0 [CAP9914449.1]
  BRNAS0_C08P57690.1_BNARCCS0 [CAP9827490.1]
  BRNAS0_A06P09730.1_BNARCCS0 (fragment) [CAP9857994.1]
  BRNAS0_C08P34960.1_BNARCCS0 [CAP9823435.1]
  BRNAS0_A08P20040.1_BNARCCS0 (fragment) [CAP9912038.1]
  BRNAS0_C05P57250.1_BNARCCS0 [CAP9790418.1]
  BRNAS0_C02P23460.1_BNARCCS0 [CAP9709739.1]
  BRNAS0_C05P10640.1_BNARCCS0 [CAP9777786.1]
  BRNAS0_A01P15200.1_BNARCCS0 [CAP9894550.1]
  BRNAS0_C03P80160.1_BNARCCS0 [CAP9647139.1]
  BRNAS0_A02P15560.1_BNARCCS0 [CAP9886078.1]
  BRNAS0_C05P11620.1_BNARCCS0 (fragment) [CAP9778048.1]
  BRNAS0_C02P35720.1_BNARCCS0 (fragment) [CAP9716273.1]
  BRNAS0_A10P26630.1_BNARCCS0 [CAP9919432.1]
  BRNAS0_A02P02790.1_BNARCCS0 [CAP9882517.1]
  BRNAS0_A05P35970.1_BNARCCS0 [CAP9909867.1]
  BRNAS0_C06P21300.1_BNARCCS0 [CAP9848255.1]
  BRNAS0_A06P08780.1_BNARCCS0 [CAP9857789.1]
  BRNAS0_C01P19170.1_BNARCCS0 [CAP9800082.1]
  BRNAS0_C04P34110.1_BNARCCS0 [CAP9739170.1]
  BRNAS0_C09P03530.1_BNARCCS0 [CAP9653608.1]
  BRNAS0_C09P68190.1_BNARCCS0 [CAP9694364.1]
  BRNAS0_A09P61390.1_BNARCCS0 [CAP9843530.1]
  BRNAS0_C09P29620.1_BNARCCS0 [CAP9669144.1]
  BRNAS0_C08P51220.1_BNARCCS0 (fragment) [CAP9826450.1]
  BRNAS0_A09P00640.1_BNARCCS0 [CAP9828348.1]
  BRNAS0_C07P36630.1_BNARCCS0 (fragment) [CAP9767474.1]
  BRNAS0_A04P04690.1_BNARCCS0 [CAP9914097.1]
  BRNAS0_A07P20000.1_BNARCCS0 [CAP9903660.1]
  BRNAS0_C08P23700.1_BNARCCS0 [CAP9821345.1]
  BRNAS0_A02P33690.1_BNARCCS0 [CAP9889515.1]
  BRNAS0_C05P59100.1_BNARCCS0 [CAP9790942.1]
  BRNAS0_C08P01420.1_BNARCCS0 [CAP9815502.1]
  BRNAS0_A08P30240.1_BNARCCS0 [CAP9913058.1]
  BRNAS0_C07P33700.1_BNARCCS0 [CAP9766584.1]
  BRNAS0_C02P53060.1_BNARCCS0 [CAP9722119.1]
  BRNAS0_C08P36730.1_BNARCCS0 [CAP9823732.1]
  BRNAS0_A03P53250.1_BNARCCS0 (fragment) [CAP9878413.1]
  BRNAS0_C09P63100.1_BNARCCS0 [CAP9690916.1]
  BRNAS0_C02P05880.1_BNARCCS0 [CAP9699658.1]
PL4
  BRNAS0_C08P46710.1_BNARCCS0 [CAP9825620.1]
  BRNAS0_A08P32510.1_BNARCCS0 [CAP9913285.1]
  BRNAS0_A06P06000.1_BNARCCS0 (fragment) [CAP9857032.1]
  BRNAS0_C04P48400.1_BNARCCS0 [CAP9744866.1]
  BRNAS0_A01P14910.1_BNARCCS0 [CAP9894492.1]
  BRNAS0_C05P07740.1_BNARCCS0 (fragment) [CAP9777001.1]
  BRNAS0_A06P06030.1_BNARCCS0 [CAP9857041.1]
  BRNAS0_A09P51810.1_BNARCCS0 [CAP9840911.1]
  BRNAS0_C03P75500.1_BNARCCS0 [CAP9644903.1]
  BRNAS0_A08P21670.1_BNARCCS0 [CAP9912201.1]
  BRNAS0_A07P22840.1_BNARCCS0 [CAP9904165.1]
  BRNAS0_C05P07750.1_BNARCCS0 [CAP9777004.1]
  BRNAS0_C08P20440.1_BNARCCS0 [CAP9820668.1]
  BRNAS0_A06P06010.1_BNARCCS0 [CAP9857035.1]
  BRNAS0_A01P00990.1_BNARCCS0 [CAP9891838.1]
  BRNAS0_C06P25750.1_BNARCCS0 [CAP9849145.1]
  BRNAS0_A08P21680.1_BNARCCS0 [CAP9912202.1]
  BRNAS0_C01P01050.1_BNARCCS0 [CAP9793065.1]
  BRNAS0_C05P07770.1_BNARCCS0 [CAP9777010.1]
  BRNAS0_C01P18830.1_BNARCCS0 [CAP9799951.1]
PL4+PL4
  BRNAS0_C03P75580.1_BNARCCS0 [CAP9644943.1]
  BRNAS0_A08P21620.1_BNARCCS0 [CAP9912196.1]
CE8
  BRNAS0_A05P08550.1_BNARCCS0 (fragment) [CAP9907125.1]
  BRNAS0_C02P01970.1_BNARCCS0 [CAP9697434.1]
  BRNAS0_C05P01420.1_BNARCCS0 [CAP9775466.1]
  BRNAS0_A05P16680.1_BNARCCS0 [CAP9907938.1]
  BRNAS0_A01P13830.1_BNARCCS0 [CAP9894276.1]
  BRNAS0_C05P21150.1_BNARCCS0 [CAP9780750.1]
  BRNAS0_A03P59190.1_BNARCCS0 [CAP9880193.1]
  BRNAS0_C05P60340.1_BNARCCS0 [CAP9791291.1]
  BRNAS0_C02P10140.1_BNARCCS0 [CAP9702098.1]
  BRNAS0_C02P01960.1_BNARCCS0 [CAP9697429.1]
  BRNAS0_C09P04120.1_BNARCCS0 [CAP9653902.1]
  BRNAS0_A07P24180.1_BNARCCS0 [CAP9904393.1]
  BRNAS0_A09P01170.1_BNARCCS0 [CAP9828454.1]
  BRNAS0_C03P68630.1_BNARCCS0 [CAP9641679.1]
  BRNAS0_A03P38590.1_BNARCCS0 [CAP9874942.1]
  BRNAS0_A08P16310.1_BNARCCS0 [CAP9911665.1]
  BRNAS0_A09P02620.1_BNARCCS0 [CAP9828744.1]
  BRNAS0_C07P41380.1_BNARCCS0 (fragment) [CAP9768770.1]
  BRNAS0_C05P60360.1_BNARCCS0 [CAP9791295.1]
  BRNAS0_A09P15670.1_BNARCCS0 (fragment) [CAP9832153.1]
  BRNAS0_C04P67940.1_BNARCCS0 [CAP9754360.1]
  BRNAS0_A08P10860.1_BNARCCS0 [CAP9911120.1]
  BRNAS0_A10P26360.1_BNARCCS0 (fragment) [CAP9919405.1]
  BRNAS0_C04P03980.1_BNARCCS0 [CAP9728162.1]
  BRNAS0_A09P15650.1_BNARCCS0 [CAP9832147.1]
  BRNAS0_A09P58450.1_BNARCCS0 [CAP9842647.1]
  BRNAS0_C02P55970.1_BNARCCS0 [CAP9723240.1]
  BRNAS0_C07P31670.1_BNARCCS0 [CAP9765992.1]
  BRNAS0_A05P16670.1_BNARCCS0 [CAP9907937.1]
  BRNAS0_C04P27660.1_BNARCCS0 [CAP9737317.1]
  BRNAS0_A04P26160.1_BNARCCS0 (fragment) [CAP9916244.1]
  BRNAS0_C04P05970.1_BNARCCS0 (fragment) [CAP9728879.1]
  BRNAS0_A09P05960.1_BNARCCS0 (fragment) [CAP9829412.1]
  BRNAS0_C04P69000.1_BNARCCS0 [CAP9754784.1]
  BRNAS0_A01P38270.1_BNARCCS0 [CAP9899004.1]
  BRNAS0_A04P15150.1_BNARCCS0 [CAP9915143.1]
  BRNAS0_A03P32990.1_BNARCCS0 [CAP9873772.1]
  BRNAS0_C01P48870.1_BNARCCS0 (fragment) [CAP9811613.1]
  BRNAS0_A10P10170.1_BNARCCS0 [CAP9917786.1]
  BRNAS0_A03P45490.1_BNARCCS0 [CAP9876193.1]
  BRNAS0_A03P26160.1_BNARCCS0 [CAP9871857.1]
  BRNAS0_A06P33310.1_BNARCCS0 [CAP9863243.1]
  BRNAS0_C03P28080.1_BNARCCS0 [CAP9620988.1]
  BRNAS0_C01P52550.1_BNARCCS0 (fragment) [CAP9812790.1]
  BRNAS0_C08P21620.1_BNARCCS0 (fragment) [CAP9820929.1]
  BRNAS0_C03P44590.1_BNARCCS0 [CAP9630222.1]
  BRNAS0_A10P27830.1_BNARCCS0 [CAP9919552.1]
  BRNAS0_C02P09110.1_BNARCCS0 [CAP9701496.1]
  BRNAS0_C01P52470.1_BNARCCS0 (fragment) [CAP9812766.1]
  BRNAS0_C09P22320.1_BNARCCS0 [CAP9664447.1]
  BRNAS0_A10P03730.1_BNARCCS0 [CAP9917142.1]
  BRNAS0_C01P55460.1_BNARCCS0 [CAP9813615.1]
  BRNAS0_C03P58990.1_BNARCCS0 [CAP9637113.1]
  BRNAS0_A06P21470.1_BNARCCS0 (fragment) [CAP9860590.1]
  BRNAS0_C09P53420.1_BNARCCS0 [CAP9684425.1]
  BRNAS0_A10P18970.1_BNARCCS0 [CAP9918666.1]
  BRNAS0_C01P09800.1_BNARCCS0 (fragment) [CAP9796492.1]
  BRNAS0_A01P36150.1_BNARCCS0 (fragment) [CAP9898580.1]
  BRNAS0_C01P38350.1_BNARCCS0 [CAP9807540.1]
  BRNAS0_C04P11360.1_BNARCCS0 [CAP9730974.1]
  BRNAS0_C04P05980.1_BNARCCS0 [CAP9728883.1]
  BRNAS0_A01P30080.1_BNARCCS0 [CAP9897441.1]
  BRNAS0_A02P31890.1_BNARCCS0 [CAP9889155.1]
  BRNAS0_C05P59280.1_BNARCCS0 [CAP9790996.1]
  BRNAS0_C03P82570.1_BNARCCS0 [CAP9648205.1]
  BRNAS0_C05P03480.1_BNARCCS0 (fragment) [CAP9776037.1]
  BRNAS0_A09P47620.1_BNARCCS0 [CAP9840141.1]
  BRNAS0_A03P01950.1_BNARCCS0 [CAP9866040.1]
  BRNAS0_A03P37420.1_BNARCCS0 (fragment) [CAP9874708.1]
  BRNAS0_C04P00730.1_BNARCCS0 [CAP9726883.1]
  BRNAS0_C08P40670.1_BNARCCS0 [CAP9824412.1]
  BRNAS0_C08P57450.1_BNARCCS0 (fragment) [CAP9827442.1]
  BRNAS0_C09P63390.1_BNARCCS0 [CAP9691083.1]
  BRNAS0_A09P52510.1_BNARCCS0 [CAP9841051.1]
  BRNAS0_C08P14010.1_BNARCCS0 [CAP9818922.1]
  BRNAS0_A05P04860.1_BNARCCS0 [CAP9906756.1]
  BRNAS0_A02P10630.1_BNARCCS0 [CAP9884824.1]
  BRNAS0_A03P33720.1_BNARCCS0 [CAP9873968.1]
  BRNAS0_C09P38180.1_BNARCCS0 [CAP9674985.1]
  BRNAS0_A03P45540.1_BNARCCS0 (fragment) [CAP9876203.1]
  BRNAS0_C09P67360.1_BNARCCS0 [CAP9693786.1]
  BRNAS0_A06P35960.1_BNARCCS0 [CAP9863773.1]
  BRNAS0_A10P29750.1_BNARCCS0 [CAP9919744.1]
  BRNAS0_A06P00110.1_BNARCCS0 [CAP9855412.1]
  BRNAS0_C02P02940.1_BNARCCS0 [CAP9697925.1]
  BRNAS0_A10P12180.1_BNARCCS0 [CAP9917987.1]
  BRNAS0_C09P05890.1_BNARCCS0 [CAP9654772.1]
  BRNAS0_A06P19140.1_BNARCCS0 [CAP9860124.1]
  BRNAS0_C06P15820.1_BNARCCS0 [CAP9847277.1]
  BRNAS0_C02P48140.1_BNARCCS0 [CAP9720191.1]
  BRNAS0_C01P52460.1_BNARCCS0 [CAP9812763.1]
  BRNAS0_C04P11380.1_BNARCCS0 (fragment) [CAP9730982.1]
  BRNAS0_C09P43930.1_BNARCCS0 [CAP9678722.1]
  BRNAS0_C01P54680.1_BNARCCS0 [CAP9813382.1]
  BRNAS0_C09P01750.1_BNARCCS0 [CAP9652835.1]
  BRNAS0_A05P08560.1_BNARCCS0 [CAP9907126.1]
  BRNAS0_C03P51040.1_BNARCCS0 [CAP9633307.1]
  BRNAS0_A05P00830.1_BNARCCS0 [CAP9906353.1]
  BRNAS0_C06P15830.1_BNARCCS0 [CAP9847279.1]
  BRNAS0_C07P37940.1_BNARCCS0 [CAP9767829.1]
  BRNAS0_A03P26150.1_BNARCCS0 [CAP9871855.1]
  BRNAS0_C03P39620.1_BNARCCS0 [CAP9627689.1]
  BRNAS0_C03P03430.1_BNARCCS0 [CAP9605530.1]
  BRNAS0_A04P00720.1_BNARCCS0 (fragment) [CAP9913700.1]
  BRNAS0_A01P38260.1_BNARCCS0 [CAP9899002.1]
  BRNAS0_C01P48950.1_BNARCCS0 (fragment) [CAP9811645.1]
  BRNAS0_A06P40770.1_BNARCCS0 [CAP9864735.1]
  BRNAS0_A06P27580.1_BNARCCS0 [CAP9862298.1]
  BRNAS0_C02P21410.1_BNARCCS0 (fragment) [CAP9708515.1]
  BRNAS0_C04P66500.1_BNARCCS0 [CAP9753740.1]
  BRNAS0_A03P24290.1_BNARCCS0 [CAP9871483.1]
  BRNAS0_C05P60350.1_BNARCCS0 [CAP9791293.1]
  BRNAS0_A03P28930.1_BNARCCS0 [CAP9872646.1]
  BRNAS0_C02P16080.1_BNARCCS0 [CAP9705570.1]
  BRNAS0_A06P24120.1_BNARCCS0 [CAP9861346.1]
  BRNAS0_A05P00400.1_BNARCCS0 (fragment) [CAP9906310.1]
  BRNAS0_A01P40130.1_BNARCCS0 [CAP9899337.1]
  BRNAS0_A02P38250.1_BNARCCS0 [CAP9890375.1]
  BRNAS0_A05P00390.1_BNARCCS0 (fragment) [CAP9906309.1]
  BRNAS0_C09P64980.1_BNARCCS0 [CAP9692139.1]
  BRNAS0_C03P02190.1_BNARCCS0 [CAP9604788.1]
  BRNAS0_C07P45260.1_BNARCCS0 [CAP9769878.1]
  BRNAS0_A01P38280.1_BNARCCS0 [CAP9899006.1]
  BRNAS0_C01P17410.1_BNARCCS0 [CAP9799403.1]
  BRNAS0_A02P06120.1_BNARCCS0 [CAP9883515.1]
  BRNAS0_C01P48820.1_BNARCCS0 (fragment) [CAP9811593.1]
  BRNAS0_C09P09830.1_BNARCCS0 (fragment) [CAP9656640.1]
  BRNAS0_C03P30600.1_BNARCCS0 [CAP9622441.1]
  BRNAS0_C03P40440.1_BNARCCS0 [CAP9628188.1]
  BRNAS0_C09P00170.1_BNARCCS0 (fragment) [CAP9652179.1]
  BRNAS0_C06P09250.1_BNARCCS0 [CAP9846075.1]
  BRNAS0_A05P03350.1_BNARCCS0 [CAP9906605.1]
  BRNAS0_C03P42180.1_BNARCCS0 [CAP9629069.1]
  BRNAS0_A05P29430.1_BNARCCS0 [CAP9909213.1]
  BRNAS0_A02P13330.1_BNARCCS0 [CAP9885558.1]
  BRNAS0_C03P46640.1_BNARCCS0 [CAP9631217.1]
  BRNAS0_A09P46250.1_BNARCCS0 [CAP9839959.1]
  BRNAS0_C08P00270.1_BNARCCS0 (fragment) [CAP9815177.1]
  BRNAS0_A04P30310.1_BNARCCS0 [CAP9916659.1]
  BRNAS0_C03P34290.1_BNARCCS0 (fragment) [CAP9624596.1]
  BRNAS0_C01P05370.1_BNARCCS0 [CAP9794770.1]
  BRNAS0_C02P02910.1_BNARCCS0 [CAP9697906.1]
  BRNAS0_A01P26610.1_BNARCCS0 [CAP9896747.1]
  BRNAS0_A08P14390.1_BNARCCS0 [CAP9911473.1]
  BRNAS0_A10P08730.1_BNARCCS0 [CAP9917642.1]
  BRNAS0_A01P24960.1_BNARCCS0 [CAP9896458.1]
  BRNAS0_C09P64990.1_BNARCCS0 [CAP9692146.1]
  BRNAS0_C03P02200.1_BNARCCS0 [CAP9604794.1]
  BRNAS0_C09P01760.1_BNARCCS0 [CAP9652839.1]
  BRNAS0_A09P61150.1_BNARCCS0 (fragment) [CAP9843458.1]
CE8
  BRNAS0_A09P36700.1_BNARCCS0 (fragment) [CAP9838049.1]
  BRNAS0_A01P23820.1_BNARCCS0 [CAP9896274.1]
  BRNAS0_C09P40610.1_BNARCCS0 [CAP9676564.1]
  BRNAS0_A10P08720.1_BNARCCS0 [CAP9917641.1]
  BRNAS0_A05P31920.1_BNARCCS0 [CAP9909462.1]
  BRNAS0_A03P41700.1_BNARCCS0 [CAP9875564.1]
  BRNAS0_C03P30620.1_BNARCCS0 [CAP9622453.1]
  BRNAS0_C03P65270.1_BNARCCS0 [CAP9640008.1]
  BRNAS0_C04P47230.1_BNARCCS0 [CAP9744303.1]
  BRNAS0_A02P05360.1_BNARCCS0 [CAP9883287.1]
  BRNAS0_A03P15460.1_BNARCCS0 [CAP9869792.1]
  BRNAS0_C08P30820.1_BNARCCS0 [CAP9822607.1]
  BRNAS0_C03P44570.1_BNARCCS0 [CAP9630212.1]
  BRNAS0_A03P03030.1_BNARCCS0 [CAP9866256.1]
  BRNAS0_A10P01280.1_BNARCCS0 [CAP9916897.1]
  BRNAS0_C08P43370.1_BNARCCS0 [CAP9824952.1]
  BRNAS0_C01P48850.1_BNARCCS0 (fragment) [CAP9811605.1]
  BRNAS0_C07P41100.1_BNARCCS0 [CAP9768686.1]
  BRNAS0_C03P63020.1_BNARCCS0 [CAP9638929.1]
  BRNAS0_C04P05990.1_BNARCCS0 [CAP9728887.1]
  BRNAS0_A01P26740.1_BNARCCS0 [CAP9896773.1]
  BRNAS0_C04P00070.1_BNARCCS0 [CAP9726644.1]
  BRNAS0_A03P35450.1_BNARCCS0 [CAP9874314.1]
  BRNAS0_A09P15680.1_BNARCCS0 (fragment) [CAP9832156.1]
  BRNAS0_C09P38160.1_BNARCCS0 (fragment) [CAP9674973.1]
  BRNAS0_A08P31700.1_BNARCCS0 [CAP9913204.1]
  BRNAS0_A02P12110.1_BNARCCS0 [CAP9885204.1]
  BRNAS0_C02P18380.1_BNARCCS0 [CAP9706910.1]
  BRNAS0_C02P09640.1_BNARCCS0 (fragment) [CAP9701809.1]
  BRNAS0_A03P01940.1_BNARCCS0 [CAP9866038.1]
  BRNAS0_A01P04670.1_BNARCCS0 [CAP9892574.1]
  BRNAS0_C01P48840.1_BNARCCS0 (fragment) [CAP9811601.1]
  BRNAS0_C01P52560.1_BNARCCS0 [CAP9812793.1]
  BRNAS0_C01P48890.1_BNARCCS0 (fragment) [CAP9811621.1]
  BRNAS0_A06P17380.1_BNARCCS0 (fragment) [CAP9859772.1]
  BRNAS0_C08P53930.1_BNARCCS0 [CAP9826981.1]
  BRNAS0_A01P40140.1_BNARCCS0 [CAP9899339.1]
  BRNAS0_C06P27830.1_BNARCCS0 [CAP9849678.1]
  BRNAS0_A08P35720.1_BNARCCS0 [CAP9913606.1]
  BRNAS0_C05P48780.1_BNARCCS0 [CAP9788457.1]
  BRNAS0_A02P36770.1_BNARCCS0 [CAP9890131.1]
  BRNAS0_C03P29080.1_BNARCCS0 [CAP9621537.1]
  BRNAS0_C09P01770.1_BNARCCS0 [CAP9652843.1]
  BRNAS0_A10P27840.1_BNARCCS0 [CAP9919553.1]
  BRNAS0_C02P20520.1_BNARCCS0 [CAP9708071.1]
  BRNAS0_C07P59290.1_BNARCCS0 [CAP9773704.1]
  BRNAS0_C09P63380.1_BNARCCS0 [CAP9691078.1]
  BRNAS0_A09P48880.1_BNARCCS0 [CAP9840325.1]
  BRNAS0_C01P47670.1_BNARCCS0 (fragment) [CAP9811132.1]
  BRNAS0_C05P52190.1_BNARCCS0 [CAP9789429.1]
  BRNAS0_A06P33120.1_BNARCCS0 (fragment) [CAP9863207.1]
  BRNAS0_C03P17550.1_BNARCCS0 [CAP9614848.1]
  BRNAS0_A04P02310.1_BNARCCS0 [CAP9913859.1]
CE11
  BRNAS0_C03P70340.1_BNARCCS0 [CAP9642531.1]
  BRNAS0_A08P25260.1_BNARCCS0 [CAP9912560.1]
CE13
  BRNAS0_A06P05670.1_BNARCCS0 (fragment) [CAP9856933.1]
  BRNAS0_C01P12930.1_BNARCCS0 [CAP9797639.1]
  BRNAS0_C03P41350.1_BNARCCS0 [CAP9628693.1]
  BRNAS0_C03P78530.1_BNARCCS0 [CAP9646314.1]
  BRNAS0_A07P03820.1_BNARCCS0 [CAP9900542.1]
  BRNAS0_A05P00940.1_BNARCCS0 [CAP9906364.1]
  BRNAS0_A01P10650.1_BNARCCS0 [CAP9893653.1]
  BRNAS0_C05P57310.1_BNARCCS0 [CAP9790436.1]
  BRNAS0_A06P32940.1_BNARCCS0 [CAP9863189.1]
  BRNAS0_A08P13030.1_BNARCCS0 [CAP9911337.1]
  BRNAS0_C03P39810.1_BNARCCS0 [CAP9627805.1]
  BRNAS0_A09P48800.1_BNARCCS0 [CAP9840309.1]
  BRNAS0_A08P13020.1_BNARCCS0 [CAP9911336.1]
  BRNAS0_A01P10640.1_BNARCCS0 [CAP9893652.1]
  BRNAS0_C01P53410.1_BNARCCS0 [CAP9813009.1]
  BRNAS0_A01P40840.1_BNARCCS0 (fragment) [CAP9899439.1]
  BRNAS0_C05P07320.1_BNARCCS0 (fragment) [CAP9776896.1]
  BRNAS0_A04P00740.1_BNARCCS0 [CAP9913702.1]
  BRNAS0_A05P36030.1_BNARCCS0 [CAP9909873.1]
  BRNAS0_C04P00920.1_BNARCCS0 [CAP9726959.1]
  BRNAS0_C09P06220.1_BNARCCS0 [CAP9654937.1]
  BRNAS0_A03P34730.1_BNARCCS0 [CAP9874170.1]
  BRNAS0_C02P59740.1_BNARCCS0 [CAP9724745.1]
  BRNAS0_A06P03000.1_BNARCCS0 [CAP9856127.1]
  BRNAS0_A09P15940.1_BNARCCS0 [CAP9832234.1]
  BRNAS0_C01P12940.1_BNARCCS0 [CAP9797643.1]
  BRNAS0_C07P06450.1_BNARCCS0 [CAP9757700.1]
  BRNAS0_A02P40810.1_BNARCCS0 [CAP9890858.1]
  BRNAS0_C08P43260.1_BNARCCS0 [CAP9824930.1]
  BRNAS0_A02P12370.1_BNARCCS0 [CAP9885282.1]
  BRNAS0_C08P20100.1_BNARCCS0 (fragment) [CAP9820574.1]
  BRNAS0_C09P22810.1_BNARCCS0 [CAP9664740.1]
  BRNAS0_C02P45730.1_BNARCCS0 [CAP9719411.1]
  BRNAS0_C03P78560.1_BNARCCS0 [CAP9646329.1]
  BRNAS0_C04P27690.1_BNARCCS0 [CAP9737330.1]
  BRNAS0_A09P02890.1_BNARCCS0 [CAP9828798.1]
  BRNAS0_C08P20080.1_BNARCCS0 (fragment) [CAP9820570.1]
  BRNAS0_C07P41590.1_BNARCCS0 [CAP9768833.1]
  BRNAS0_C05P07350.1_BNARCCS0 (fragment) [CAP9776902.1]
  BRNAS0_A08P32700.1_BNARCCS0 [CAP9913304.1]
  BRNAS0_A02P29430.1_BNARCCS0 [CAP9888663.1]
  BRNAS0_C02P18710.1_BNARCCS0 [CAP9707103.1]
  BRNAS0_A06P30840.1_BNARCCS0 [CAP9862950.1]
  BRNAS0_C07P43730.1_BNARCCS0 [CAP9769439.1]
  BRNAS0_C06P04510.1_BNARCCS0 [CAP9845127.1]
CEnc
  BRNAS0_C07P29340.1_BNARCCS0 [CAP9765169.1]
  BRNAS0_A01P03990.1_BNARCCS0 [CAP9892438.1]
  BRNAS0_C08P34820.1_BNARCCS0 [CAP9823407.1]
  BRNAS0_A09P41120.1_BNARCCS0 [CAP9838933.1]
  BRNAS0_C01P04560.1_BNARCCS0 [CAP9794448.1]
  BRNAS0_A07P10070.1_BNARCCS0 [CAP9901792.1]
  BRNAS0_A08P23620.1_BNARCCS0 [CAP9912396.1]
  BRNAS0_C09P26840.1_BNARCCS0 [CAP9667527.1]
  BRNAS0_C07P16300.1_BNARCCS0 [CAP9761399.1]
  BRNAS0_C07P49890.1_BNARCCS0 [CAP9771077.1]
AA1
  BRNAS0_C09P66960.1_BNARCCS0 [CAP9693512.1]
  BRNAS0_C04P55350.1_BNARCCS0 [CAP9748257.1]
  BRNAS0_C09P64730.1_BNARCCS0 [CAP9691978.1]
  BRNAS0_C03P12320.1_BNARCCS0 [CAP9611502.1]
  BRNAS0_C03P00630.1_BNARCCS0 [CAP9603869.1]
  BRNAS0_C04P20270.1_BNARCCS0 (fragment) [CAP9734392.1]
  BRNAS0_A05P36180.1_BNARCCS0 [CAP9909888.1]
  BRNAS0_C04P64580.1_BNARCCS0 [CAP9752788.1]
  BRNAS0_C07P38800.1_BNARCCS0 (fragment) [CAP9768061.1]
  BRNAS0_C02P01280.1_BNARCCS0 [CAP9697004.1]
  BRNAS0_A08P28840.1_BNARCCS0 [CAP9912918.1]
  BRNAS0_A05P14110.1_BNARCCS0 [CAP9907681.1]
  BRNAS0_A10P27550.1_BNARCCS0 [CAP9919524.1]
  BRNAS0_A04P21290.1_BNARCCS0 [CAP9915757.1]
  BRNAS0_A05P34800.1_BNARCCS0 [CAP9909750.1]
  BRNAS0_C09P69040.1_BNARCCS0 (fragment) [CAP9694951.1]
  BRNAS0_C05P55570.1_BNARCCS0 [CAP9790108.1]
  BRNAS0_A03P00440.1_BNARCCS0 [CAP9865738.1]
  BRNAS0_C05P57460.1_BNARCCS0 [CAP9790481.1]
  BRNAS0_A02P07790.1_BNARCCS0 [CAP9884016.1]
  BRNAS0_C04P18880.1_BNARCCS0 [CAP9733856.1]
  BRNAS0_A10P15370.1_BNARCCS0 [CAP9918306.1]
  BRNAS0_C02P00120.1_BNARCCS0 [CAP9696207.1]
  BRNAS0_C09P63140.1_BNARCCS0 [CAP9690940.1]
  BRNAS0_A05P07560.1_BNARCCS0 [CAP9907026.1]
  BRNAS0_C04P68670.1_BNARCCS0 [CAP9754655.1]
  BRNAS0_C08P25340.1_BNARCCS0 [CAP9821673.1]
  BRNAS0_C07P62230.1_BNARCCS0 (fragment) [CAP9774375.1]
  BRNAS0_A10P31240.1_BNARCCS0 [CAP9919893.1]
  BRNAS0_C02P55130.1_BNARCCS0 [CAP9722901.1]
  BRNAS0_C04P09380.1_BNARCCS0 [CAP9730241.1]
  BRNAS0_C04P20260.1_BNARCCS0 (fragment) [CAP9734388.1]
  BRNAS0_C09P50100.1_BNARCCS0 [CAP9682248.1]
  BRNAS0_A03P10980.1_BNARCCS0 [CAP9868446.1]
  BRNAS0_C05P50160.1_BNARCCS0 (fragment) [CAP9788867.1]
  BRNAS0_C09P69050.1_BNARCCS0 (fragment) [CAP9694959.1]
  BRNAS0_A02P37570.1_BNARCCS0 [CAP9890264.1]
  BRNAS0_A04P27100.1_BNARCCS0 [CAP9916338.1]
  BRNAS0_A06P35220.1_BNARCCS0 [CAP9863625.1]
  BRNAS0_A10P16360.1_BNARCCS0 [CAP9918405.1]
  BRNAS0_C04P06900.1_BNARCCS0 [CAP9729251.1]
  BRNAS0_A04P28590.1_BNARCCS0 [CAP9916487.1]
AA2
  BRNAS0_C06P50560.1_BNARCCS0 [CAP9854628.1]
  BRNAS0_A06P04360.1_BNARCCS0 [CAP9856537.1]
  BRNAS0_A03P58640.1_BNARCCS0 [CAP9880028.1]
  BRNAS0_A03P60580.1_BNARCCS0 [CAP9880611.1]
  BRNAS0_A01P02600.1_BNARCCS0 [CAP9892160.1]
  BRNAS0_A03P44200.1_BNARCCS0 [CAP9875958.1]
  BRNAS0_C01P53310.1_BNARCCS0 [CAP9812989.1]
  BRNAS0_A08P33600.1_BNARCCS0 [CAP9913394.1]
  BRNAS0_C09P00460.1_BNARCCS0 (fragment) [CAP9652307.1]
  BRNAS0_C07P60320.1_BNARCCS0 [CAP9773946.1]
  BRNAS0_C07P58900.1_BNARCCS0 [CAP9773587.1]
  BRNAS0_C08P56070.1_BNARCCS0 [CAP9827281.1]
  BRNAS0_A07P40630.1_BNARCCS0 [CAP9906038.1]
AA3
  BRNAS0_C02P20140.1_BNARCCS0 [CAP9707879.1]
  BRNAS0_A07P28310.1_BNARCCS0 [CAP9904806.1]
  BRNAS0_C08P38070.1_BNARCCS0 [CAP9823892.1]
  BRNAS0_A09P43920.1_BNARCCS0 (fragment) [CAP9839493.1]
  BRNAS0_C02P30190.1_BNARCCS0 [CAP9713562.1]
  BRNAS0_C03P17330.1_BNARCCS0 (fragment) [CAP9614715.1]
  BRNAS0_C02P20130.1_BNARCCS0 [CAP9707873.1]
  BRNAS0_C03P17320.1_BNARCCS0 [CAP9614709.1]
  BRNAS0_A02P19290.1_BNARCCS0 [CAP9886824.1]
  BRNAS0_A09P56450.1_BNARCCS0 (fragment) [CAP9842048.1]
  BRNAS0_C03P17350.1_BNARCCS0 [CAP9614727.1]
  BRNAS0_C06P34010.1_BNARCCS0 [CAP9851536.1]
  BRNAS0_C02P30120.1_BNARCCS0 [CAP9713526.1]
  BRNAS0_A03P15290.1_BNARCCS0 [CAP9869741.1]
  BRNAS0_A02P13110.1_BNARCCS0 (fragment) [CAP9885505.1]
  BRNAS0_A08P31050.1_BNARCCS0 [CAP9913139.1]
  BRNAS0_C05P10130.1_BNARCCS0 (fragment) [CAP9777718.1]
  BRNAS0_C08P52010.1_BNARCCS0 (fragment) [CAP9826597.1]
  BRNAS0_C08P38080.1_BNARCCS0 [CAP9823894.1]
  BRNAS0_A02P13100.1_BNARCCS0 [CAP9885502.1]
  BRNAS0_C08P22620.1_BNARCCS0 [CAP9821129.1]
AA3+AA3
  BRNAS0_A03P15300.1_BNARCCS0 (fragment) [CAP9869744.1]
AA5
  BRNAS0_A02P20900.1_BNARCCS0 [CAP9887146.1]
  BRNAS0_A01P26010.1_BNARCCS0 (fragment) [CAP9896627.1]
  BRNAS0_C05P11630.1_BNARCCS0 [CAP9778051.1]
  BRNAS0_A08P27970.1_BNARCCS0 [CAP9912831.1]
  BRNAS0_A07P32180.1_BNARCCS0 [CAP9905193.1]
  BRNAS0_C02P23010.1_BNARCCS0 [CAP9709467.1]
  BRNAS0_A06P09740.1_BNARCCS0 [CAP9857997.1]
  BRNAS0_C08P26440.1_BNARCCS0 [CAP9821893.1]
  BRNAS0_A09P56220.1_BNARCCS0 [CAP9841979.1]
  BRNAS0_A07P20400.1_BNARCCS0 [CAP9903740.1]
  BRNAS0_C08P11660.1_BNARCCS0 (fragment) [CAP9818244.1]
  BRNAS0_C05P17400.1_BNARCCS0 [CAP9779627.1]
  BRNAS0_A02P15180.1_BNARCCS0 [CAP9886002.1]
  BRNAS0_A07P14910.1_BNARCCS0 [CAP9902642.1]
  BRNAS0_C02P32560.1_BNARCCS0 [CAP9714746.1]
  BRNAS0_C06P48870.1_BNARCCS0 [CAP9854290.1]
  BRNAS0_C07P24250.1_BNARCCS0 (fragment) [CAP9763718.1]
  BRNAS0_A07P14900.1_BNARCCS0 [CAP9902640.1]
  BRNAS0_A06P15240.1_BNARCCS0 [CAP9859344.1]
  BRNAS0_C07P24290.1_BNARCCS0 (fragment) [CAP9763730.1]
  BRNAS0_A07P38880.1_BNARCCS0 [CAP9905863.1]
  BRNAS0_C08P51830.1_BNARCCS0 [CAP9826561.1]
  BRNAS0_A10P19090.1_BNARCCS0 (fragment) [CAP9918678.1]
  BRNAS0_C02P09000.1_BNARCCS0 (fragment) [CAP9701430.1]
  BRNAS0_C06P21890.1_BNARCCS0 [CAP9848373.1]
  BRNAS0_C07P24260.1_BNARCCS0 [CAP9763721.1]
  BRNAS0_A02P05250.1_BNARCCS0 [CAP9883254.1]
  BRNAS0_C01P33590.1_BNARCCS0 [CAP9805677.1]
  BRNAS0_C06P39930.1_BNARCCS0 [CAP9853062.1]